# Aminoacyl-tRNA biosynthesis - Hoylesella enoeca
KEGG pathway peo00970
Organism: Hoylesella enoeca (Prokaryotes > Bacteria > Bacteroidota > Hoylesella)
The steps and any description are KEGG's general ones. This genome's genes are matched to them by orthology.
Class: Genetic Information Processing > Translation

[Reactions]
* L-Tyrosine => L-Tyrosyl-tRNA(Tyr). ATP + L-Tyrosine + tRNA(Tyr) <=> AMP + Diphosphate + L-Tyrosyl-tRNA(Tyr) (R02918, EC 6.1.1.1). Catalysed by tyrosyl-tRNA synthetase: AS203_12165.
* L-Alanine => L-Alanyl-tRNA. ATP + L-Alanine + tRNA(Ala) <=> AMP + Diphosphate + L-Alanyl-tRNA (R03038, EC 6.1.1.7). Catalysed by alanyl-tRNA synthetase: AS203_06440.
* L-Arginine => L-Arginyl-tRNA(Arg). ATP + L-Arginine + tRNA(Arg) <=> AMP + Diphosphate + L-Arginyl-tRNA(Arg) (R03646, EC 6.1.1.19). Catalysed by arginyl-tRNA synthetase: AS203_11335.
* L-Asparagine => L-Asparaginyl-tRNA(Asn). ATP + L-Asparagine + tRNA(Asn) <=> AMP + Diphosphate + L-Asparaginyl-tRNA(Asn) (R03648, EC 6.1.1.22). Catalysed by asparaginyl-tRNA synthetase: AS203_09955.
* L-Cysteine => L-Cysteinyl-tRNA(Cys). ATP + L-Cysteine + tRNA(Cys) <=> AMP + Diphosphate + L-Cysteinyl-tRNA(Cys) (R03650, EC 6.1.1.16). Catalysed by cysteinyl-tRNA synthetase: AS203_00295.
* L-Glutamine => Glutaminyl-tRNA. ATP + L-Glutamine + tRNA(Gln) <=> AMP + Diphosphate + Glutaminyl-tRNA (R03652, EC 6.1.1.18). Catalysed by glutaminyl-tRNA synthetase: AS203_06675.
* Glycine => Glycyl-tRNA(Gly). ATP + Glycine + tRNA(Gly) <=> AMP + Diphosphate + Glycyl-tRNA(Gly) (R03654, EC 6.1.1.14). Catalysed by glycyl-tRNA synthetase: AS203_09855.
* L-Histidine => L-Histidyl-tRNA(His). ATP + L-Histidine + tRNA(His) <=> AMP + Diphosphate + L-Histidyl-tRNA(His) (R03655, EC 6.1.1.21). Catalysed by histidyl-tRNA synthetase: AS203_02605.
* L-Isoleucine => L-Isoleucyl-tRNA(Ile). ATP + L-Isoleucine + tRNA(Ile) <=> AMP + Diphosphate + L-Isoleucyl-tRNA(Ile) (R03656, EC 6.1.1.5). Catalysed by isoleucyl-tRNA synthetase: AS203_07970.
* L-Leucine => L-Leucyl-tRNA. ATP + L-Leucine + tRNA(Leu) <=> AMP + Diphosphate + L-Leucyl-tRNA (R03657, EC 6.1.1.4). Catalysed by leucyl-tRNA synthetase: AS203_11775.
* L-Lysine => L-Lysyl-tRNA. ATP + L-Lysine + tRNA(Lys) <=> AMP + Diphosphate + L-Lysyl-tRNA (R03658, EC 6.1.1.6). Catalysed by lysyl-tRNA synthetase, class II: AS203_06565.
* L-Methionine => L-Methionyl-tRNA. ATP + L-Methionine + tRNA(Met) <=> AMP + Diphosphate + L-Methionyl-tRNA (R03659, EC 6.1.1.10). Catalysed by methionyl-tRNA synthetase: AS203_11185.
* L-Methionyl-tRNA + 10-Formyltetrahydrofolate <=> Tetrahydrofolate + N-Formylmethionyl-tRNA (R03940, EC 2.1.2.9). Catalysed by methionyl-tRNA formyltransferase: AS203_06380.
* L-Phenylalanine => L-Phenylalanyl-tRNA(Phe). ATP + L-Phenylalanine + tRNA(Phe) <=> AMP + Diphosphate + L-Phenylalanyl-tRNA(Phe) (R03660, EC 6.1.1.20). Catalysed by phenylalanyl-tRNA synthetase alpha chain: AS203_02480; phenylalanyl-tRNA synthetase beta chain: AS203_06975.
* L-Proline => L-Prolyl-tRNA(Pro). ATP + L-Proline + tRNA(Pro) <=> AMP + Diphosphate + L-Prolyl-tRNA(Pro) (R03661, EC 6.1.1.15). Catalysed by prolyl-tRNA synthetase: AS203_03205.
* L-Serine => L-Seryl-tRNA(Ser). ATP + L-Serine + tRNA(Ser) <=> AMP + Diphosphate + L-Seryl-tRNA(Ser) (R03662, EC 6.1.1.11). Catalysed by seryl-tRNA synthetase: AS203_06550.
* L-Threonine => L-Threonyl-tRNA(Thr). ATP + L-Threonine + tRNA(Thr) <=> AMP + Diphosphate + L-Threonyl-tRNA(Thr) (R03663, EC 6.1.1.3). Catalysed by threonyl-tRNA synthetase: AS203_09015.
* L-Tryptophan => L-Tryptophanyl-tRNA(Trp). ATP + L-Tryptophan + tRNA(Trp) <=> AMP + Diphosphate + L-Tryptophanyl-tRNA(Trp) (R03664, EC 6.1.1.2). Catalysed by tryptophanyl-tRNA synthetase: AS203_06355.
* L-Valine => L-Valyl-tRNA(Val). ATP + L-Valine + tRNA(Val) <=> AMP + Diphosphate + L-Valyl-tRNA(Val) (R03665, EC 6.1.1.9). Catalysed by valyl-tRNA synthetase: AS203_07805.
* L-Aspartate => L-Aspartyl-tRNA(Asp). tRNA(Asp) + L-Aspartate + ATP <=> L-Aspartyl-tRNA(Asp) + Diphosphate + AMP (R05577, EC 6.1.1.12). Catalysed by aspartyl-tRNA synthetase: AS203_04575.
* L-Glutamate => L-Glutamyl-tRNA(Glu). tRNA(Glu) + L-Glutamate + ATP <=> L-Glutamyl-tRNA(Glu) + Diphosphate + AMP (R05578, EC 6.1.1.17). Catalysed by glutamyl-tRNA synthetase: AS203_11220.
* L-Serine => L-Seryl-tRNA(Sec). ATP + L-Serine + tRNA(Sec) <=> AMP + Diphosphate + L-Seryl-tRNA(Sec) (R08218, EC 6.1.1.11). Catalysed by seryl-tRNA synthetase: AS203_06550.

[Other genes on the map]
* AS203_10690: tRNA-Ala [K14218]
* AS203_01730: tRNA-Ala [K14218]
* AS203_10825: tRNA-Ala [K14218]
* AS203_04480: tRNA-Arg [K14219]
* AS203_05630: tRNA-Arg [K14219]
* AS203_08575: tRNA-Arg [K14219]
* AS203_08580: tRNA-Arg [K14219]
* AS203_12075: tRNA-Arg [K14219]
* AS203_12060: tRNA-Asn [K14220]
* AS203_03180: tRNA-Asp [K14221]
* AS203_03185: tRNA-Asp [K14221]
* AS203_07235: tRNA-Gln [K14223]
* AS203_12185: tRNA-Gln [K14223]
* AS203_02530: tRNA-Glu [K14224]
* AS203_04880: tRNA-Gly [K14225]
* AS203_04865: tRNA-Gly [K14225]
* AS203_11445: tRNA-Gly [K14225]
* AS203_00715: tRNA-Gly [K14225]
* AS203_06465: tRNA-Gly [K14225]
* AS203_03820: tRNA-His [K14226]
* AS203_10830: tRNA-Ile [K14227]
* AS203_01725: tRNA-Ile [K14227]
* AS203_10695: tRNA-Ile [K14227]
* AS203_04870: tRNA-Leu [K14228]
* AS203_04875: tRNA-Leu [K14228]
* AS203_11440: tRNA-Leu [K14228]
* AS203_00845: tRNA-Leu [K14228]
* AS203_02560: tRNA-Leu [K14228]
* AS203_04440: tRNA-Lys [K14229]
* AS203_04435: tRNA-Lys [K14229]
* AS203_01440: tRNA-Lys [K14229]
* AS203_06935: tRNA-Lys [K14229]
* AS203_09595: tRNA-Met [K14230]
* AS203_12115: tRNA-Met [K14230]
* AS203_01340: tRNA-Met [K14230]
* AS203_04085: tRNA-Phe [K14231]
* AS203_09065: tRNA-Pro [K14232]
* AS203_10840: tRNA-Pro [K14232]
* AS203_08570: tRNA-Pro [K14232]
* AS203_06845: tRNA-Ser [K14233]
* AS203_09370: tRNA-Ser [K14233]
* AS203_07240: tRNA-Ser [K14233]
* AS203_02535: tRNA-Ser [K14233]
* AS203_00725: tRNA-Thr [K14234]
* AS203_06470: tRNA-Thr [K14234]
* AS203_00710: tRNA-Thr [K14234]
* AS203_02155: tRNA-Thr [K14234]
* AS203_00700: tRNA-Trp [K14235]
* AS203_00720: tRNA-Tyr [K14236]
* AS203_09970: tRNA-Val [K14237]
* AS203_09975: tRNA-Val [K14237]
